Isopentenyl diphosphate biosynthesis via DXP pathway in Thalassotalea algicola

Class: Isoprenoid biosynthesis. Proteins placed by automatic annotation (unreviewed entries).

Sub-pathway: isopentenyl diphosphate from 1-deoxy-D-xylulose 5-phosphate
Step 1 of 6: 1-deoxy-D-xylulose-5-phosphate reductoisomerase (EC 1.1.1.267). Genes: ispC (HII17_17020, A0A7Y0Q8T7)
  2-C-methyl-D-erythritol 4-phosphate + NADP(+) = 1-deoxy-D-xylulose 5-phosphate + NADPH + H(+) [RHEA:13717]
Step 2 of 6: 2-C-methyl-D-erythritol 4-phosphate cytidylyltransferase (EC 2.7.7.60). Genes: ispD (HII17_00075, A0A7Y0L8K3)
  2-C-methyl-D-erythritol 4-phosphate + CTP + H(+) = 4-CDP-2-C-methyl-D-erythritol + diphosphate [RHEA:13429]
Step 3 of 6: 4-(cytidine 5'-diphospho)-2-C-methyl-D-erythritol kinase (EC 2.7.1.148). Genes: ispE (HII17_17275, A0A7Y0LFD1)
  4-CDP-2-C-methyl-D-erythritol + ATP = 4-CDP-2-C-methyl-D-erythritol 2-phosphate + ADP + H(+) [RHEA:18437]
Step 4 of 6: 2-C-methyl-D-erythritol 2,4-cyclodiphosphate synthase (EC 4.6.1.12). Genes: ispF (HII17_00070, A0A7Y0L964)
  4-CDP-2-C-methyl-D-erythritol 2-phosphate = 2-C-methyl-D-erythritol 2,4-cyclic diphosphate + CMP [RHEA:23864]
Step 5 of 6: (E)-4-hydroxy-3-methylbut-2-enyl-diphosphate synthase (flavodoxin) (EC 1.17.7.3). Genes: ispG (HII17_11340, A0A7Y0Q6M4)
  (2E)-4-hydroxy-3-methylbut-2-enyl diphosphate + oxidized [flavodoxin] + H2O + 2 H(+) = 2-C-methyl-D-erythritol 2,4-cyclic diphosphate + reduced [flavodoxin] [RHEA:43604]
Step 6 of 6: 4-hydroxy-3-methylbut-2-enyl diphosphate reductase (EC 1.17.7.4). Genes: ispH (HII17_05105, A0A7Y0Q689)
  isopentenyl diphosphate + 2 oxidized [2Fe-2S]-[ferredoxin] + H2O = (2E)-4-hydroxy-3-methylbut-2-enyl diphosphate + 2 reduced [2Fe-2S]-[ferredoxin] + 2 H(+) [RHEA:24488]
  dimethylallyl diphosphate + 2 oxidized [2Fe-2S]-[ferredoxin] + H2O = (2E)-4-hydroxy-3-methylbut-2-enyl diphosphate + 2 reduced [2Fe-2S]-[ferredoxin] + 2 H(+) [RHEA:24825]
